A KEGG organism pathway
Organism: Mauremys reevesii (Reeves's turtle) (Eukaryotes > Animals > Reptiles > Testudines)
Genes are placed on KEGG's reference pathway by orthology. The organism may not use every step.

## Reactions
* Morphine (BAN) => Morphine-3-glucuronide. Morphine + UDP-glucuronate <=> Morphine-3-glucuronide + UDP (R08262, EC 2.4.1.17). Catalysed by glucuronosyltransferase: 120374450, 120374494, 120374495, 120375062, 120406053.
* Morphine (BAN) => Morphine-6-glucuronide. Morphine + UDP-glucuronate <=> Morphine-6-glucuronide + UDP (R08263, EC 2.4.1.17). Catalysed by glucuronosyltransferase: 120374450, 120374494, 120374495, 120375062, 120406053.
* Codeine (USP) => Codeine-6-glucuronide. UDP-glucuronate + Codeine <=> UDP + Codeine-6-glucuronide (R08261, EC 2.4.1.17). Catalysed by glucuronosyltransferase: 120374450, 120374494, 120374495, 120375062, 120406053.
* Tamoxifen (INN) => Tamoxifen N-oxide. Tamoxifen + Oxygen + NADPH + H+ <=> Tamoxifen N-oxide + NADP+ + H2O (R08266, EC 1.14.13.8). Catalysed by dimethylaniline monooxygenase (N-oxide forming) / hypotaurine monooxygenase: 120370265, 120370343, 120370344, 120370689, 120370805, 120371096, 120371185.
* Aldophosphamide => 4-Glutathionyl cyclophosphamide. Aldophosphamide + Glutathione <=> 4-Glutathionyl cyclophosphamide + H2O (R08280, EC 2.5.1.18). Catalysed by glutathione S-transferase: MGST3 (120370351), MGST1 (120385669), 120386073, 120386074, 120386075, 120400388, 120400389, 120400390, 120400392, 120404742, 120404743, MGST2 (120405713), 120409374; prostaglandin-H2 D-isomerase / glutathione transferase: HPGDS (120406752); glutathione S-transferase kappa 1: GSTK1 (120405660); glutathione S-transferase P: GSTP1 (120402787).
* Aldophosphamide => Alcophosphamide. Aldophosphamide + NADH + H+ <=> Alcophosphamide + NAD+ (R08281, EC 1.1.1.1). Catalysed by S-(hydroxymethyl)glutathione dehydrogenase / alcohol dehydrogenase: 120406146; alcohol dehydrogenase 1/7: 120405725; alcohol dehydrogenase 4: 120406147.
* 2-Phenyl-1,3-propanediol monocarbamate => 3-Carbamoyl-2-phenylpropionaldehyde. 2-Phenyl-1,3-propanediol monocarbamate + NAD+ <=> 3-Carbamoyl-2-phenylpropionaldehyde + NADH + H+ (R08306, EC 1.1.1.1). Catalysed by S-(hydroxymethyl)glutathione dehydrogenase / alcohol dehydrogenase: 120406146; alcohol dehydrogenase 1/7: 120405725; alcohol dehydrogenase 4: 120406147.
* 4-Hydroxy-5-phenyltetrahydro-1,3-oxazin-2-one => 5-Phenyl-1,3-oxazinane-2,4-dione. 4-Hydroxy-5-phenyltetrahydro-1,3-oxazin-2-one + NAD+ <=> 5-Phenyl-1,3-oxazinane-2,4-dione + NADH + H+ (R08310, EC 1.1.1.1). Catalysed by S-(hydroxymethyl)glutathione dehydrogenase / alcohol dehydrogenase: 120406146; alcohol dehydrogenase 1/7: 120405725; alcohol dehydrogenase 4: 120406147.
* Didemethylcitalopram => Citalopram aldehyde. Didemethylcitalopram + H2O + Oxygen <=> Citalopram aldehyde + Ammonia + Hydrogen peroxide (R08348, EC 1.4.3.4). Catalysed by monoamine oxidase: 120389361, 120395245.
* Citalopram aldehyde => Citalopram propionic acid. Citalopram aldehyde + H2O + Oxygen <=> Citalopram propionic acid + Hydrogen peroxide (R08349, EC 1.2.3.1). Catalysed by aldehyde oxidase: LOC120374990 (120374990), LOC120375097 (120375097).
* Demethylcitalopram => Citalopram aldehyde. Demethylcitalopram + Oxygen + H2O <=> Citalopram aldehyde + Methylamine + Hydrogen peroxide (R08347, EC 1.4.3.4). Catalysed by monoamine oxidase: 120389361, 120395245.
* Citalopram (USP/INN) => Citalopram aldehyde. Citalopram + Oxygen + H2O <=> Citalopram aldehyde + Dimethylamine + Hydrogen peroxide (R08346, EC 1.4.3.4). Catalysed by monoamine oxidase: 120389361, 120395245.

The pathway described above: Drug metabolism - cytochrome P450 - Mauremys reevesii (Reeves's turtle)
KEGG pathway mrv00982
Class: Metabolism > Xenobiotics biodegradation and metabolism
